Complex I biogenesis

Organism: Bos taurus
Source: Reactome R-BTA-6799198; GO: mitochondrial respiratory chain complex I assembly (GO:0032981)

Inferred computationally, by protein orthology, from the curated human pathway; names of forms and residue numbers follow that pathway's proteins.

Parent pathway: Respiratory electron transport

PMID: 24191001, 20552642, 21924235, 38372588, 16760263

Steps in order, forming a cycle whose starting point here is arbitrary:

Step 1. NUBPL transfers 4Fe-4S to NDUFV1, V2
Equation: NDUFV2 [mitochondrial inner membrane] + NDUFV1 [mitochondrial inner membrane] + FMN [mitochondrial matrix] + 2 NUBPL:4Fe-4S [mitochondrial matrix] -> NDUFV1:4Fe-4S:FMN [mitochondrial inner membrane] + 2 NUBPL [mitochondrial matrix] + NDUFV2:4Fe-4S [mitochondrial inner membrane]
Activators (+): HSPA9:HSCB [mitochondrial matrix]
Where:
  NUBPL:4Fe-4S = complex of 4Fe-4S, NUBPL
  NDUFV1:4Fe-4S:FMN = complex of FMN, 4Fe-4S, NDUFV1
  NDUFV2:4Fe-4S = complex of NDUFV2, 4Fe-4S
  HSPA9:HSCB = complex of HSPA9, HSCB
PMID: 24191001, 9571201
Next: step 2, step 12

Step 2. NUBPL binds 4Fe-4S
Equation: 4Fe-4S + NUBPL -> NUBPL:4Fe-4S
Compartment: mitochondrial matrix
PMID: 19752196, 23553477
Next: step 1, step 3

Step 3. NUBPL transfers 4Fe-4S to Complex I subunits
Equation: NDUF subunits + NUBPL:4Fe-4S -> NUBPL + NDUF:4Fe-4S subunits
Compartment: mitochondrial matrix
Activators (+): HSPA9:HSCB
Where:
  NDUF subunits = any of NDUFS1, NDUFS2, NDUFS7, NDUFS8
  NDUF:4Fe-4S subunits = any of NDUFS1:2x4Fe-4S, NDUFS2:4Fe-4S, NDUFS7:4Fe-4S, NDUFS8:2x4Fe-4S
  NDUFS1:2x4Fe-4S = complex of NDUFS1, 2 4Fe-4S
  NDUFS2:4Fe-4S = complex of 4Fe-4S, NDUFS2
  NDUFS7:4Fe-4S = complex of 4Fe-4S, NDUFS7
  NDUFS8:2x4Fe-4S = complex of NDUFS8, 2 4Fe-4S
PMID: 24191001
Next: step 2, step 4, step 12

Step 4. NDUF subunits bind to form the IP subcomplex
Equation: NDUFA9:FAD + NDUFS8:2x4Fe-4S + NDUFAF7:NDUFS2:2x4Fe-4S + NDUFS3 + NDUFS7:4Fe-4S -> IP subcomplex
Compartment: mitochondrial matrix
Where:
  NDUFA9:FAD = complex of FAD, NDUFA9
  NDUFAF7:NDUFS2:2x4Fe-4S = complex of NDUFS2:4Fe-4S, NDUFAF7
  IP subcomplex = complex of NDUFA9:FAD, NDUFS8:2x4Fe-4S, NDUFAF7:NDUFS2:2x4Fe-4S, NDUFS7:4Fe-4S, NDUFS3
PMID: 24191001, 20552642
Next: step 5

Step 5. IP subcomplex binds NDUFAF3, NDUFAF4, TIMMDC1 to form Intermediate 1
Equation: NDUFAF4 [mitochondrial inner membrane] + TIMMDC1 [mitochondrial inner membrane] + IP subcomplex [mitochondrial matrix] + NDUFAF3 [mitochondrial inner membrane] -> Intermediate 1 [mitochondrial inner membrane]
Where:
  Intermediate 1 = complex of NDUFAF4, TIMMDC1, IP subcomplex, NDUFAF3
PMID: 24191001, 20552642, 11220739, 21924235, 20406883
Next: step 6

Step 6. Intermediate 1 binds HP subcomplex to form Intermediate 2
Equation: Intermediate 1 + HP subcomplex -> Intermediate 2
Compartment: mitochondrial inner membrane
Activators (+): LYRM2 [mitochondrial matrix]
Where:
  HP subcomplex = complex of NDUFB10, phospho-NDUFAB1, NDUFB2, NDUFA6, NDUFB11, NDUFB8, NDUFA13(2-144), NDUFA7, NDUFB3, NDUFC1, NDUFC2, NDUFA10:FAD, NDUFB7, A0A3Q1LID6, NDUFA3, NDUFA5, NDUFA1, NDUFA11, NDUFB5, NDUFB9, NDUFA2, NDUFA8, NDUFB1
  phospho-NDUFAB1: with O-phosphopantetheine-L-serine at 112
  NDUFA10:FAD = complex of FAD, NDUFA10
  Intermediate 2 = complex of Intermediate 1, HP subcomplex
PMID: 24191001, 20552642, 31666358
Next: step 7

Step 7. Intermediate 2 binds MT-ND1:NDUFAF5:NDUFAF6 to form a 315kDa subcomplex
Equation: ND1 + Intermediate 2 + NDUFAF5 + NDUFAF6 -> 315kDa subcomplex
Compartment: mitochondrial inner membrane
Activators (+): A0A3Q1LVX2 [mitochondrion] | PYURF [mitochondrion]
Where:
  315kDa subcomplex = complex of ND1, Intermediate 2, NDUFAF5, NDUFAF6
PMID: 35614220, 24191001, 20552642, 31866046, 37159021, 27499296
Next: step 13, step 8

Step 8. The 315kDa subcomplex binds the 370kDa subcomplex to form the 550kDa complex
Equation: 315kDa subcomplex + 370 kDa subcomplex -> 550kDa complex
Compartment: mitochondrial inner membrane
Where:
  370 kDa subcomplex = complex of MT-ND6, TMEM186:MT-ND3, NDUFB6, MCIA complex, COA1:MT-ND2
  TMEM186:MT-ND3 = complex of MT-ND3, TMEM186
  MCIA complex = complex of NDUFAF1, ECSIT, ACAD9, TMEM126B
  COA1:MT-ND2 = complex of MT-ND2, COA1
  550kDa complex = complex of 315kDa subcomplex, 370 kDa subcomplex
PMID: 24191001, 20552642
Next: step 9

Step 9. ND4, ND5 bind the 550kDa complex to form the 815kDa complex
Equation: ND5 + MT-ND4 + 550kDa complex -> 815kDa complex
Compartment: mitochondrial inner membrane
Activators (+): DMAC1 | DMAC2
Where:
  815kDa complex = complex of ND5, MT-ND4, 550kDa complex
PMID: 24191001, 20552642, 27626371
Next: step 10

Step 10. Peripheral arm subunits bind the 815kDa complex to form a 980kDa complex
Equation: FP subcomplex + NDUFS5 + 815kDa complex -> 980kDa complex
Compartment: mitochondrial inner membrane
Where:
  FP subcomplex = complex of NDUFV1:4Fe-4S:FMN, NDUFS4, A0A452DIK0, Homologues of NDUFV3, NDUFS1:2x4Fe-4S, NDUFAF2, NDUFS6, NDUFV2:4Fe-4S
  Homologues of NDUFV3 = any of A0A3Q1M7B1, A0A3Q1N0E1
  980kDa complex = complex of FP subcomplex, NDUFS5, 815kDa complex
PMID: 21924235
Next: step 11

Step 11. The MCIA complex, NDUFAF2-7 all dissociate from the 980kDa complex, resulting in Complex I
Equation: 980kDa complex [mitochondrial inner membrane] -> NDUFAF4 [mitochondrial inner membrane] + TIMMDC1 [mitochondrial inner membrane] + Complex I [mitochondrial inner membrane] + NDUFAF5 [mitochondrial inner membrane] + NDUFAF6 [mitochondrial inner membrane] + NDUFAF2 [mitochondrial inner membrane] + NDUFAF3 [mitochondrial inner membrane] + NDUFAF7 [mitochondrial matrix] + MCIA complex [mitochondrial inner membrane]
Where:
  Complex I = complex of NDUFS5, 815kDa complex (-MCIA, NDUFAF3,4,5,6,7,TIMMDC1), FP subcomplex (-NDUFAF2)
  815kDa complex (-MCIA, NDUFAF3,4,5,6,7,TIMMDC1) = complex of ND5, MT-ND4, 550kDa complex (-MCIA, NDUFAF3,4,5,6,7,TIMMDC1)
  550kDa complex (-MCIA, NDUFAF3,4,5,6,7,TIMMDC1) = complex of 370 kDa subcomplex (-MCIA complex), 315kDa subcomplex (-NDUFAF3,4,5,6,7,TIMMDC1)
  370 kDa subcomplex (-MCIA complex) = complex of MT-ND6, TMEM186:MT-ND3, NDUFB6, COA1:MT-ND2
  315kDa subcomplex (-NDUFAF3,4,5,6,7,TIMMDC1) = complex of ND1, Intermediate 2 (-NDUFAF3,4,7,TIMMDC1)
  Intermediate 2 (-NDUFAF3,4,7,TIMMDC1) = complex of Intermediate 1 (-NDUFAF3,4,7, TIMMDC1), HP subcomplex
  Intermediate 1 (-NDUFAF3,4,7, TIMMDC1) = complex of NDUFS2:4Fe-4S, NDUFA9:FAD, NDUFS8:2x4Fe-4S, NDUFS3, NDUFS7:4Fe-4S
  FP subcomplex (-NDUFAF2) = complex of NDUFV1:4Fe-4S:FMN, NDUFS4, A0A452DIK0, Homologues of NDUFV3, NDUFS1:2x4Fe-4S, NDUFS6, NDUFV2:4Fe-4S
PMID: 24191001, 20552642
Next: step 13, step 5, step 7, step 12

Step 12. NDUF subunits bind to form the FP subcomplex
Equation: NDUFV1:4Fe-4S:FMN [mitochondrial inner membrane] + NDUFS4 [mitochondrial inner membrane] + A0A452DIK0 [mitochondrial inner membrane] + Homologues of NDUFV3 [mitochondrial inner membrane] + NDUFAF2 [mitochondrial inner membrane] + NDUFS1:2x4Fe-4S [mitochondrial matrix] + NDUFS6 [mitochondrial inner membrane] + NDUFV2:4Fe-4S [mitochondrial inner membrane] -> FP subcomplex [mitochondrial inner membrane]
PMID: 21924235
Next: step 10

Step 13. COA1:MT-ND2, TMEM186:MT-ND3, MT-ND6, NDUFB6 bind the MCIA complex to form a 370kDa subcomplex
Equation: MT-ND6 + TMEM186:MT-ND3 + NDUFB6 + MCIA complex + COA1:MT-ND2 -> 370 kDa subcomplex
Compartment: mitochondrial inner membrane
Activators (+): FOXRED1 | SFXN4
PMID: 35333655, 24191001, 32320651, 20552642, 25678554, 20858599
Next: step 8

Participating genes (67): A0A3Q1LID6, A0A3Q1LVX2, A0A3Q1M7B1, A0A3Q1N0E1, A0A452DIK0, ACAD9, COA1, DMAC1, DMAC2, ECSIT, FOXRED1, HSCB, HSPA9, LYRM2, ND1, ND2, ND3, ND4, ND5, ND6, NDUFA1, NDUFA10, NDUFA11, NDUFA13, NDUFA2, NDUFA3, NDUFA5, NDUFA6, NDUFA7, NDUFA8, NDUFA9, NDUFAB1, NDUFAF1, NDUFAF2, NDUFAF3, NDUFAF4, NDUFAF5, NDUFAF6, NDUFAF7, NDUFB1, NDUFB10, NDUFB11, NDUFB2, NDUFB3, NDUFB5, NDUFB6, NDUFB7, NDUFB8, NDUFB9, NDUFC1, NDUFC2, NDUFS1, NDUFS2, NDUFS3, NDUFS4, NDUFS5, NDUFS6, NDUFS7, NDUFS8, NDUFV1, NDUFV2, NUBPL, PYURF, SFXN4, TIMMDC1, TMEM126B, TMEM186